Organism: Marihabitans asiaticum. Proteins placed by automatic annotation (unreviewed entries).

Sub-pathway: UDP from UMP (UMPK route)
Step 1 of 1: UMP kinase (EC 2.7.4.22). Genes: pyrH (FB557_1762, A0A560W9P5)
  UMP + ATP = UDP + ADP [RHEA:24400]

Sub-pathway: CTP from UDP
Step 2 of 2: CTP synthase (glutamine hydrolyzing) (EC 6.3.4.2). Genes: pyrG (FB557_2088, A0A560WAL1)
  UTP + L-glutamine + ATP + H2O = CTP + L-glutamate + ADP + phosphate + 2 H(+) [RHEA:26426]
  L-glutamine + H2O = L-glutamate + NH4(+) [RHEA:15889]
  UTP + NH4(+) + ATP = CTP + ADP + phosphate + 2 H(+) [RHEA:16597]

Pathway: CTP biosynthesis via de novo pathway (pyrimidine metabolism) in Marihabitans asiaticum.
